Organism: Ruminococcus flavefaciens 007c. Proteins placed by automatic annotation (unreviewed entries).

Member: beta-ketoacyl-[acyl-carrier-protein] synthase III (EC 2.3.1.180). Genes: fabH (RF007C_09815, W7UP54)
  malonyl-[ACP] + acetyl-CoA + H(+) = 3-oxobutanoyl-[ACP] + CO2 + CoA [RHEA:12080]
Member: 3-oxoacyl-[acyl-carrier-protein] reductase (EC 1.1.1.100). Genes: RF007C_09830 (W7UY13)
  a (3R)-hydroxyacyl-[ACP] + NADP(+) = a 3-oxoacyl-[ACP] + NADPH + H(+) [RHEA:17397]
Member: beta-ketoacyl-[acyl-carrier-protein] synthase I (EC 2.3.1.41); beta-ketoacyl-[acyl-carrier-protein] synthase II (EC 2.3.1.179). Genes: RF007C_09835 (W7UH46)
  a fatty acyl-[ACP] + malonyl-[ACP] + H(+) = a 3-oxoacyl-[ACP] + holo-[ACP] + CO2 [RHEA:22836]
  (9Z)-hexadecenoyl-[ACP] + malonyl-[ACP] + H(+) = 3-oxo-(11Z)-octadecenoyl-[ACP] + holo-[ACP] + CO2 [RHEA:55040]
Other members. Genes: RF007C_09840 (W7UP60), acpP (RF007C_09870, W7UX62)

Pathway: fatty acid biosynthesis (lipid metabolism) in Ruminococcus flavefaciens 007c.
